Glutathione metabolism in Paractinoplanes brasiliensis

Class: Sulfur metabolism. Proteins placed by automatic annotation (unreviewed entries).

Member: gamma-glutamyltransferase (EC 2.3.2.2); glutathione gamma-glutamate hydrolase (EC 3.4.19.13). Genes: C8E87_5164 (A0A4R6JZS0)
  an N-terminal (5-L-glutamyl)-[peptide] + an alpha-amino acid = 5-L-glutamyl amino acid + an N-terminal L-alpha-aminoacyl-[peptide] [RHEA:23904]
  an S-substituted glutathione + H2O = an S-substituted L-cysteinylglycine + L-glutamate [RHEA:59468]
  glutathione + H2O = L-cysteinylglycine + L-glutamate [RHEA:28807]
